Urea degradation in Pleurotus ostreatus

Class: Nitrogen metabolism. Proteins placed by automatic annotation (unreviewed entries).

Sub-pathway: CO(2) and NH(3) from urea (urease route)
Step 1 of 1: urease (EC 3.5.1.5). Genes: URE1 (PC9H_010077, A0A8H7DSP4)
  urea + 2 H2O + H(+) = hydrogencarbonate + 2 NH4(+) [RHEA:20557]
